Organism: Leersia perrieri
Source: PlantRegMap
Method: promoter motif matches that lie in conserved elements or pass the FunTFBS conservation filter

Targets with a functional binding site (FunTFBS) (3):
LPERR01G09390 LPERR01G36530 LPERR02G21010

Targets with a motif in a conserved element (17):
LPERR02G01660 LPERR02G17910 LPERR11G12230 LPERR09G12090 LPERR04G16450 LPERR03G00250 LPERR05G18320 LPERR02G21690 LPERR06G17020 LPERR06G17010 LPERR02G20530 LPERR03G01580 LPERR01G27340 LPERR01G20560 LPERR01G28730 LPERR09G16070 LPERR09G00090

Regulon: LPERR03G13930 targets
